cis-vaccenate biosynthesis

Organism: Bacillus subtilis 168
Source: BsubCyc 2.6
This pathway was predicted computationally in this organism.

Identifier: PWY-5973
Synonyms: cis vaccenic acid acid biosynthesis
Pathway class: Fatty Acid Biosynthesis
Evidence: computational

Reaction steps:
1. a palmitoleoyl-[acp] + a malonyl-[acp] + H+ => an (11Z)-3-oxooctadec-11-enoyl-[acp] + CO2 + a soluble [acyl-carrier protein] (EC 2.3.1.179; 2.3.1.179-RXN)
   no enzyme is linked to this step in the database
2. an (11Z)-3-oxooctadec-11-enoyl-[acp] + NADPH + H+ => a (3R,11Z)-3-hydroxyoctadec-11-enoyl-[acp] + NADP+ (EC 1.1.1.100; RXN-9556)
   enzyme: beta-ketoacyl-acyl carrier protein reductase, encoded by fabG (BSU15910)
3. a (3R,11Z)-3-hydroxyoctadec-11-enoyl-[acp] => a (2E,11Z)-octadeca-2,11-dienoyl-[acp] + H2O (EC 4.2.1.59; RXN-9557)
   no enzyme is linked to this step in the database
4. a (2E,11Z)-octadeca-2,11-dienoyl-[acp] + NADH + H+ => a cis-vaccenoyl-[acp] + NAD+ (EC 1.3.1.9; RXN-9558)
   no enzyme is linked to this step in the database
5. a cis-vaccenoyl-[acp] + H2O => cis-vaccenate + a soluble [acyl-carrier protein] + H+ (EC 3.1.2.14; RXN-9555)
   no enzyme is linked to this step in the database

Genes (3): fabG, ycsD, fabZ
